Pathway: Arginine biosynthesis - Anoxybacterium hadale
KEGG pathway ahad00220
Organism: Anoxybacterium hadale (Prokaryotes > Bacteria > Clostridia > Anoxybacterium)
Derived from the reference map by orthology, which does not show that the pathway is active here.
Only part of this genome's gene assignments is listed here.
Class: Metabolism > Amino acid metabolism

Urea cycle (module M00029, partly present)
(1) Ammonia => Carbamoyl phosphate. Reaction R00149.
(2) Carbamoyl phosphate + L-Ornithine => L-Citrulline. Carbamoyl phosphate + L-Ornithine <=> Orthophosphate + L-Citrulline (R01398, EC 2.1.3.3). Catalysed by ornithine carbamoyltransferase: argF (FRZ06_20375), argF (FRZ06_20390).
(3) L-Citrulline + L-Aspartate => N-(L-Arginino)succinate. Reaction R01954.
(4) N-(L-Arginino)succinate => L-Arginine + Fumarate. N-(L-Arginino)succinate <=> Fumarate + L-Arginine (R01086, EC 4.3.2.1). Catalysed by argininosuccinate lyase: argH (FRZ06_20935).
(5) L-Arginine => L-Ornithine + Urea. L-Arginine + H2O <=> L-Ornithine + Urea (R00551, EC 3.5.3.1). Catalysed by arginase: rocF (FRZ06_12160).

Further reactions
N-Acetyl-L-glutamate => N-Acetyl-L-glutamate 5-phosphate. ATP + N-Acetyl-L-glutamate <=> ADP + N-Acetyl-L-glutamate 5-phosphate (R02649, EC 2.7.2.8). Catalysed by acetylglutamate kinase: argB (FRZ06_20340).
N-Acetyl-L-glutamate 5-phosphate => N-Acetyl-L-glutamate 5-semialdehyde. N-Acetyl-L-glutamate 5-semialdehyde + Orthophosphate + NADP+ <=> N-Acetyl-L-glutamate 5-phosphate + NADPH + H+ (R03443, EC 1.2.1.38). Catalysed by N-acetyl-gamma-glutamyl-phosphate reductase: argC (FRZ06_20330).
L-Glutamine => Carbamoyl phosphate. 2 ATP + L-Glutamine + HCO3- + H2O <=> 2 ADP + Orthophosphate + L-Glutamate + Carbamoyl phosphate (R00575, EC 6.3.5.5). Catalysed by carbamoyl-phosphate synthase small subunit: carA (FRZ06_20350).
L-Glutamate <=> Ammonia. L-Glutamate + NAD+ + H2O <=> 2-Oxoglutarate + Ammonia + NADH + H+ (R00243, EC 1.4.1.3). Catalysed by glutamate dehydrogenase (NAD(P)+): FRZ06_08160.
L-Glutamate <=> Ammonia. L-Glutamate + NADP+ + H2O <=> 2-Oxoglutarate + Ammonia + NADPH + H+ (R00248, EC 1.4.1.3). Catalysed by glutamate dehydrogenase (NAD(P)+): FRZ06_08160.
L-Arginine <=> L-Citrulline. L-Arginine + H2O <=> L-Citrulline + Ammonia (R00552, EC 3.5.3.6). Catalysed by arginine deiminase: arcA (FRZ06_20395).
L-Glutamine => Ammonia. L-Glutamine + H2O <=> L-Glutamate + Ammonia (R00256, EC 6.3.5.5). Catalysed by carbamoyl-phosphate synthase small subunit: carA.

Modules complete in this genome
Ornithine biosynthesis, glutamate => ornithine (M00028)
